MapMan bin: Protein homeostasis > ubiquitin-proteasome system > ubiquitin-fold protein conjugation > ubiquitin conjugation (ubiquitylation) > ubiquitin-ligase E3 activities > RING-domain E3 ligase activities > E3 ubiquitin ligase (PPRT)
Species: Lotus japonicus
Database: MapMan bin assignment (MapMan store resource 543)
Identifier: 19.2.2.1.4.3.12
Parent bin: Protein homeostasis > ubiquitin-proteasome system > ubiquitin-fold protein conjugation > ubiquitin conjugation (ubiquitylation) > ubiquitin-ligase E3 activities > RING-domain E3 ligase activities

Genes assigned to this bin (2):
- lotjagi5g1v0268100
- lotjagi4g1v0263900
